Organism: Halorubrum vacuolatum. Proteins placed by automatic annotation (unreviewed entries).

Sub-pathway: 5-amino-1-(5-phospho-D-ribosyl)imidazole from N(2)-formyl-N(1)-(5-phospho-D-ribosyl)glycinamide
Step 1 of 2: phosphoribosylformylglycinamidine synthase (EC 6.3.5.3). Genes: purS (SAMN06264855_102183, A0A238VB24), purL (SAMN06264855_10398, A0A238VM35)
  N(2)-formyl-N(1)-(5-phospho-beta-D-ribosyl)glycinamide + L-glutamine + ATP + H2O = 2-formamido-N(1)-(5-O-phospho-beta-D-ribosyl)acetamidine + L-glutamate + ADP + phosphate + H(+) [RHEA:17129]
Step 1 of 2: phosphoribosylformylglycinamidine synthase (EC 6.3.5.3); glutaminase (EC 3.5.1.2). Genes: purQ (SAMN06264855_102182, A0A238VB79)
  N(2)-formyl-N(1)-(5-phospho-beta-D-ribosyl)glycinamide + L-glutamine + ATP + H2O = 2-formamido-N(1)-(5-O-phospho-beta-D-ribosyl)acetamidine + L-glutamate + ADP + phosphate + H(+) [RHEA:17129]
  L-glutamine + H2O = L-glutamate + NH4(+) [RHEA:15889]
Step 2 of 2: phosphoribosylformylglycinamidine cyclo-ligase (EC 6.3.3.1). Genes: purM (SAMN06264855_10887, A0A238WJZ3)
  2-formamido-N(1)-(5-O-phospho-beta-D-ribosyl)acetamidine + ATP = 5-amino-1-(5-phospho-beta-D-ribosyl)imidazole + ADP + phosphate + H(+) [RHEA:23032]

Sub-pathway: 5-amino-1-(5-phospho-D-ribosyl)imidazole-4-carboxylate from 5-amino-1-(5-phospho-D-ribosyl)imidazole (N5-CAIR route)
Step 1 of 2: 5-(carboxyamino)imidazole ribonucleotide synthase (EC 6.3.4.18). Genes: purK (SAMN06264855_10362, A0A238VKN6)
  5-amino-1-(5-phospho-beta-D-ribosyl)imidazole + hydrogencarbonate + ATP = 5-carboxyamino-1-(5-phospho-D-ribosyl)imidazole + ADP + phosphate + 2 H(+) [RHEA:19317]
Step 2 of 2: 5-(carboxyamino)imidazole ribonucleotide mutase (EC 5.4.99.18). Genes: purE (SAMN06264855_10585, A0A238W3C0)
  5-carboxyamino-1-(5-phospho-D-ribosyl)imidazole + H(+) = 5-amino-1-(5-phospho-D-ribosyl)imidazole-4-carboxylate [RHEA:13193]

Sub-pathway: 5-amino-1-(5-phospho-D-ribosyl)imidazole-4-carboxamide from 5-amino-1-(5-phospho-D-ribosyl)imidazole-4-carboxylate
Step 1 of 2: phosphoribosylaminoimidazolesuccinocarboxamide synthase (EC 6.3.2.6). Genes: purC (SAMN06264855_108148, A0A238WM29)
  5-amino-1-(5-phospho-D-ribosyl)imidazole-4-carboxylate + L-aspartate + ATP = (2S)-2-[5-amino-1-(5-phospho-beta-D-ribosyl)imidazole-4-carboxamido]succinate + ADP + phosphate + 2 H(+) [RHEA:22628]

Sub-pathway: IMP from 5-formamido-1-(5-phospho-D-ribosyl)imidazole-4-carboxamide
Step 1 of 1: IMP cyclohydrolase (EC 3.5.4.10). Genes: purO (SAMN06264855_107108, A0A238WFE5)
  IMP + H2O = 5-formamido-1-(5-phospho-D-ribosyl)imidazole-4-carboxamide [RHEA:18445]

Sub-pathway: N(1)-(5-phospho-D-ribosyl)glycinamide from 5-phospho-alpha-D-ribose 1-diphosphate
Step 1 of 2: amidophosphoribosyltransferase (EC 2.4.2.14). Genes: purF (SAMN06264855_11243, A0A238X1U4)
  5-phospho-beta-D-ribosylamine + L-glutamate + diphosphate = 5-phospho-alpha-D-ribose 1-diphosphate + L-glutamine + H2O [RHEA:14905]
Step 2 of 2: phosphoribosylamine--glycine ligase (EC 6.3.4.13). Genes: purD (SAMN06264855_102279, A0A238VDF9)
  5-phospho-beta-D-ribosylamine + glycine + ATP = N(1)-(5-phospho-beta-D-ribosyl)glycinamide + ADP + phosphate + H(+) [RHEA:17453]

Not placed at a step:
Other members. Genes: SAMN06264855_107131 (A0A238WGX5), SAMN06264855_12311 (A0A238XTW8)

Pathway: IMP biosynthesis via de novo pathway (purine metabolism) in Halorubrum vacuolatum.
